MapMan bin: Vesicle trafficking > post-Golgi trafficking > clathrin coated vesicle (CCV) machinery > AP-2 cargo adaptor complex > large subunit beta (AP1/2B)
Species: Cardamine hirsuta
Database: MapMan bin assignment (PLAZA 5.0)
Identifier: 22.3.1.3.2
Parent bin: Vesicle trafficking > post-Golgi trafficking > clathrin coated vesicle (CCV) machinery > AP-2 cargo adaptor complex

Genes assigned to this bin (1):
- CARHR255190
